Valine, leucine, and isoleucine metabolism in Enterococcus massiliensis DSM 100308
Subsystem of AGORA2 Enterococcus massiliensis DSM 100308, a genome-scale metabolic model of Enterococcus massiliensis DSM 100308, version 2.01. It holds 16 reactions and 11 genes.

reaction | equation | compartment | EC | gene rule | PMID
(R)-2,3-Dihydroxy-3-methylpentanoate:NADP+ oxidoreductase | (R)-2,3-Dihydroxy-3-methylpentanoate + NADP+ ⇌ (R)-3-Hydroxy-3-methyl-2-oxopentanoate + H+ + NADPH | cytosol | 1.1.1.86 | BN1875_RS03850 | -
dihydroxy-acid dehydratase (2,3-dihydroxy-3-methylbutanoate) | (R)-2,3-Dihydroxy-3-methylbutanoate → 3-methyl-2-oxobutanoate + H2O | cytosol | 4.2.1.9 | BN1875_RS07475 | -
3-methyl-2-oxobutanoate synthase | 3-Carboxy-3-hydroxy-4-methylpentanoate + CoA + H+ ⇌ 3-methyl-2-oxobutanoate + Acetyl-CoA + H2O | cytosol | 2.3.3.13, 4.1.3.12 | BN1875_RS03990 | -
Valine Transaminase | 2-Oxoglutarate + L-valine ⇌ 3-methyl-2-oxobutanoate + L-glutamate | cytosol | 2.6.1.42, 2.6.1.6 | BN1875_RS03840 | -
Isoleucine Transaminase | 2-Oxoglutarate + L-isoleucine ⇌ 3-methyl-2-oxopentanoate + L-glutamate | cytosol | 2.6.1.42 | BN1875_RS03840 | -
Leucine Transaminase | 2-Oxoglutarate + L-leucine ⇌ 4-methyl-2-oxopentanoate + L-glutamate | cytosol | 2.6.1.42, 2.6.1.6, 2.6.1.67 | BN1875_RS03840 | -
Dihydroxy-acid dehydratase (2,3-dihydroxy-3-methylpentanoate) | (R)-2,3-Dihydroxy-3-methylpentanoate → 3-methyl-2-oxopentanoate + H2O | cytosol | 4.2.1.9 | BN1875_RS07475 | -
(2R,3S)-3-methylmalate:NAD+ oxidoreductase | D-erythro-3-Methylmalate + NAD+ → 2-Oxobutanoate + CO2 + NADH | cytosol | - | BN1875_RS03985 | -
(S)-2-Aceto-2-hydroxybutanoate pyruvate-lyase (carboxylating) | 2-Oxobutanoate + Hydroxy ethyl Thiamin diphosphate ⇌ (S)-2-Aceto-2-hydroxybutanoate + Thiamine diphosphate | cytosol | 2.2.1.6 | BN1875_RS03855 and BN1875_RS03860 | -
pyruvatethiamin diphosphate acetaldehydetransferase | H+ + Pyruvate + Thiamine diphosphate → CO2 + Hydroxy ethyl Thiamin diphosphate | cytosol | 2.2.1.6 | (BN1875_RS03860 and BN1875_RS03855) or (BN1875_RS12120 and BN1875_RS12115) | -
Lipoamide synthase | S-Acetyldihydrolipoamide + Thiamine diphosphate → Hydroxy ethyl Thiamin diphosphate + lipoamide | cytosol | 1.2.4.1 | BN1875_RS12120 and BN1875_RS12115 | -
3-isopropylmalate dehydrogenase (EC 1.1.1.85) | 3-Carboxy-2-hydroxy-4-methylpentanoate + NAD+ ⇌ 3-Carboxy-4-methyl-2-oxopentanoate + H+ + NADH | cytosol | 1.1.1.85 | BN1875_RS03985 | -
3-isopropylmalate dehydratase | 3-Carboxy-2-hydroxy-4-methylpentanoate ⇌ 2-Isopropylmaleate + H2O | cytosol | 4.2.1.33 | BN1875_RS03975 or (BN1875_RS03975 and BN1875_RS03980) or BN1875_RS03980 | -
2-isopropylmalate hydratase | 2-Isopropylmaleate + H2O ⇌ 3-Carboxy-3-hydroxy-4-methylpentanoate | cytosol | 4.2.1.33 | BN1875_RS03975 or (BN1875_RS03980 and BN1875_RS03975) or BN1875_RS03980 | -
ketol-acid reductoisomerase (2,3-dihydroxy-3-methylbutanoate) | (R)-2,3-Dihydroxy-3-methylbutanoate + NADP+ ⇌ (S)-2-Acetolactate + H+ + NADPH | cytosol | 1.1.1.86 | BN1875_RS03850 | -
ketol-acid reductoisomerase (2,3-dihydroxy-3-methylbutanoate) | (R)-2,3-Dihydroxy-3-methylbutanoate + NADP+ ⇌ 2-Oxo-3-hydroxyisovalerate + H+ + NADPH | cytosol | 1.1.1.86 | BN1875_RS03850 | -